Organism: Rattus norvegicus (translated from human by orthology)

Regulation collected from pathway and interaction resources:
- A6I3I7 acts on [this gene product] [Cellinker, Wojtowicz2020; PMID 32822567]
- LOC100910497 acts on [this gene product] [Cellinker, Wojtowicz2020; PMID 32822567]
- Pilra acts on [this gene product] [Cellinker, Wojtowicz2020; PMID 32822567]
- A0A0G2JSI8 regulates transcription of [this gene product] [HTRIdb; PMID 20610535]
- Foxp3 regulates transcription of [this gene product] [HTRIdb; PMID 20554955]

Target: F1M8A0
Identifier: F1M8A0